A KEGG organism pathway
Organism: Mucilaginibacter empetricola (Prokaryotes > Bacteria > Bacteroidota > Mucilaginibacter)
Genes are placed on KEGG's reference pathway by orthology. The organism may not use every step.
Only part of this genome's gene assignments is listed here.

[Genes]
* rpoN (HDF24_17420): RNA polymerase sigma-54 factor [K03092]

Name of this pathway: Flagellar assembly - Mucilaginibacter empetricola
KEGG pathway memp02040
Class: Cellular Processes > Cell motility
